AMP biosynthesis via salvage pathway in Marinobacter oulmenensis

Class: Purine metabolism. Proteins placed by automatic annotation (unreviewed entries).

Sub-pathway: AMP from ADP
Step 1 of 1: adenylate kinase (EC 2.7.4.3). Genes: adk (HNR38_001975, A0A840UK46)
  AMP + ATP = 2 ADP [RHEA:12973]

Sub-pathway: AMP from adenine
Step 1 of 1: adenine phosphoribosyltransferase (EC 2.4.2.7). Genes: apt (HNR38_002536, A0A840UH42)
  AMP + diphosphate = 5-phospho-alpha-D-ribose 1-diphosphate + adenine [RHEA:16609]
